Organism: Flagellimonas olearia. Proteins placed by automatic annotation (unreviewed entries).

Sub-pathway: FAD from FMN
Step 1 of 1: FAD synthase (EC 2.7.7.2); riboflavin kinase (EC 2.7.1.26). Genes: DN53_17480 (A0A444VJG5)
  FMN + ATP + H(+) = FAD + diphosphate [RHEA:17237]
  riboflavin + ATP = FMN + ADP + H(+) [RHEA:14357]

Pathway: FAD biosynthesis (cofactor biosynthesis) in Flagellimonas olearia.
